Purine metabolism - Pseudomonas bubulae
KEGG pathway pbub00230
Organism: Pseudomonas bubulae (Prokaryotes > Bacteria > other Gammaproteobacteria > Pseudomonas)
Genes are placed on KEGG's reference pathway by orthology. The organism may not use every step.
Only part of this genome's gene assignments is listed here.
Class: Metabolism > Nucleotide metabolism

De novo purine biosynthesis, PRPP + glutamine => IMP (module M00048, complete in this genome)
(1) 5-Phospho-alpha-D-ribose 1-diphosphate + L-Glutamine => 5-Phosphoribosylamine. 5-Phosphoribosylamine + Diphosphate + L-Glutamate <=> L-Glutamine + 5-Phospho-alpha-D-ribose 1-diphosphate + H2O (R01072, EC 2.4.2.14). Catalysed by amidophosphoribosyltransferase: purF (V6B39_13470).
(2) 5-Phosphoribosylamine => 5'-Phosphoribosylglycinamide. ATP + 5-Phosphoribosylamine + Glycine <=> ADP + Orthophosphate + 5'-Phosphoribosylglycinamide (R04144, EC 6.3.4.13). Catalysed by phosphoribosylamine---glycine ligase: purD (V6B39_01250).
(3) 5'-Phosphoribosylglycinamide => 5'-Phosphoribosyl-N-formylglycinamide. 10-Formyltetrahydrofolate + 5'-Phosphoribosylglycinamide <=> Tetrahydrofolate + 5'-Phosphoribosyl-N-formylglycinamide (R04325, EC 2.1.2.2). Catalysed by phosphoribosylglycinamide formyltransferase 1: purN (V6B39_10060).
(4) 5'-Phosphoribosyl-N-formylglycinamide => 2-(Formamido)-N1-(5'-phosphoribosyl)acetamidine. ATP + 5'-Phosphoribosyl-N-formylglycinamide + L-Glutamine + H2O <=> ADP + Orthophosphate + 2-(Formamido)-N1-(5'-phosphoribosyl)acetamidine + L-Glutamate (R04463, EC 6.3.5.3). Catalysed by phosphoribosylformylglycinamidine synthase: purL (V6B39_22345).
(5) 2-(Formamido)-N1-(5'-phosphoribosyl)acetamidine => Aminoimidazole ribotide. ATP + 2-(Formamido)-N1-(5'-phosphoribosyl)acetamidine <=> ADP + Orthophosphate + Aminoimidazole ribotide (R04208, EC 6.3.3.1). Catalysed by phosphoribosylformylglycinamidine cyclo-ligase: purM (V6B39_10065).
(6) Aminoimidazole ribotide => 5-Carboxyamino-1-(5-phospho-D-ribosyl)imidazole. Reaction R07404.
(7) 5-Carboxyamino-1-(5-phospho-D-ribosyl)imidazole <=> 1-(5-Phospho-D-ribosyl)-5-amino-4-imidazolecarboxylate (R07405, EC 5.4.99.18). Catalysed by 5-(carboxyamino)imidazole ribonucleotide mutase: purE (V6B39_03645).
(8) 1-(5-Phospho-D-ribosyl)-5-amino-4-imidazolecarboxylate <=> 1-(5'-Phosphoribosyl)-5-amino-4-(N-succinocarboxamide)-imidazole. ATP + 1-(5-Phospho-D-ribosyl)-5-amino-4-imidazolecarboxylate + L-Aspartate <=> ADP + Orthophosphate + 1-(5'-Phosphoribosyl)-5-amino-4-(N-succinocarboxamide)-imidazole (R04591, EC 6.3.2.6). Catalysed by phosphoribosylaminoimidazole-succinocarboxamide synthase: purC (V6B39_11210).
(9) 1-(5'-Phosphoribosyl)-5-amino-4-(N-succinocarboxamide)-imidazole <=> 1-(5'-Phosphoribosyl)-5-amino-4-imidazolecarboxamide. 1-(5'-Phosphoribosyl)-5-amino-4-(N-succinocarboxamide)-imidazole <=> Fumarate + 1-(5'-Phosphoribosyl)-5-amino-4-imidazolecarboxamide (R04559, EC 4.3.2.2). Catalysed by adenylosuccinate lyase: purB (V6B39_11845).
(10) 1-(5'-Phosphoribosyl)-5-amino-4-imidazolecarboxamide => 1-(5'-Phosphoribosyl)-5-formamido-4-imidazolecarboxamide. 10-Formyltetrahydrofolate + 1-(5'-Phosphoribosyl)-5-amino-4-imidazolecarboxamide <=> Tetrahydrofolate + 1-(5'-Phosphoribosyl)-5-formamido-4-imidazolecarboxamide (R04560, EC 2.1.2.3). Catalysed by phosphoribosylaminoimidazolecarboxamide formyltransferase / IMP cyclohydrolase: purH (V6B39_01245).
(11) 1-(5'-Phosphoribosyl)-5-formamido-4-imidazolecarboxamide <=> IMP. IMP + H2O <=> 1-(5'-Phosphoribosyl)-5-formamido-4-imidazolecarboxamide (R01127, EC 3.5.4.10). Catalysed by phosphoribosylaminoimidazolecarboxamide formyltransferase / IMP cyclohydrolase: purH.

Guanine ribonucleotide biosynthesis, IMP => GDP,GTP (module M00050, complete in this genome)
(1) IMP => Xanthosine 5'-phosphate. IMP + NAD+ + H2O <=> Xanthosine 5'-phosphate + NADH + H+ (R01130, EC 1.1.1.205). Catalysed by IMP dehydrogenase: guaB (V6B39_08885).
(2) Xanthosine 5'-phosphate => GMP. ATP + Xanthosine 5'-phosphate + Ammonia <=> AMP + Diphosphate + GMP (R01230, EC 6.3.5.2). Catalysed by GMP synthase (glutamine-hydrolysing): guaA (V6B39_08890). Alternatively: ATP + Xanthosine 5'-phosphate + L-Glutamine + H2O <=> AMP + Diphosphate + GMP + L-Glutamate (R01231, EC 6.3.5.2). Catalysed by GMP synthase (glutamine-hydrolysing): guaA.
(3) GMP <=> GDP. ATP + GMP <=> ADP + GDP (R00332, EC 2.7.4.8). Catalysed by guanylate kinase: gmk (V6B39_04775).
(4) GDP <=> GTP. ATP + GDP <=> ADP + GTP (R00330, EC 2.7.4.6). Catalysed by nucleoside-diphosphate kinase: ndk (V6B39_08805).

Adenine ribonucleotide biosynthesis, IMP => ADP,ATP (module M00049, complete in this genome)
(1) IMP => N6-(1,2-Dicarboxyethyl)-AMP. Reaction R01135.
(2) N6-(1,2-Dicarboxyethyl)-AMP => AMP. N6-(1,2-Dicarboxyethyl)-AMP <=> Fumarate + AMP (R01083, EC 4.3.2.2). Catalysed by adenylosuccinate lyase: purB.
(3) AMP <=> ADP. ATP + AMP <=> 2 ADP (R00127, EC 2.7.4.3). Catalysed by adenylate kinase: adk (V6B39_22070).
(4) ADP <=> ATP. ATP + NDP <=> ADP + Nucleoside triphosphate (R00331, EC 2.7.4.6). Catalysed by nucleoside-diphosphate kinase: ndk.

Purine degradation, xanthine => urea (module M00546, partly present)
(1) Xanthine => Urate. Xanthine + NAD+ + H2O <=> Urate + NADH + H+ (R02103, EC 1.17.1.4). Catalysed by xanthine dehydrogenase large subunit: xdhB (V6B39_12205).
(2) Urate => 5-Hydroxyisourate. Reaction R02106 or R09514.
(3) 5-Hydroxyisourate => 5-Hydroxy-2-oxo-4-ureido-2,5-dihydro-1H-imidazole-5-carboxylate. 5-Hydroxyisourate + H2O <=> 5-Hydroxy-2-oxo-4-ureido-2,5-dihydro-1H-imidazole-5-carboxylate (R06601, EC 3.5.2.17). Catalysed by 5-hydroxyisourate hydrolase: uraH (V6B39_02805), uraH (V6B39_18925).
(4) 5-Hydroxy-2-oxo-4-ureido-2,5-dihydro-1H-imidazole-5-carboxylate => (S)-Allantoin. 5-Hydroxy-2-oxo-4-ureido-2,5-dihydro-1H-imidazole-5-carboxylate <=> (S)-Allantoin + CO2 (R06604, EC 4.1.1.97). Catalysed by 2-oxo-4-hydroxy-4-carboxy-5-ureidoimidazoline decarboxylase: uraD (V6B39_18935).
(5) (S)-Allantoin <=> Allantoate. (S)-Allantoin + H2O <=> Allantoate (R02425, EC 3.5.2.5). Catalysed by allantoinase: puuE (V6B39_18930).
(6) Allantoate <=> Urea. Allantoate + H2O <=> (S)-Ureidoglycolate + Urea (R02422, EC 3.5.3.4). Catalysed by allantoicase: alc (V6B39_18940).

Guanine ribonucleotide degradation, GMP => Urate (module M00959, partly present)
(1) GMP => Guanosine. GMP + H2O <=> Guanosine + Orthophosphate (R01227, EC 3.1.3.5, 3.1.3.-). Catalysed by 5'-nucleotidase: V6B39_11465; 5'/3'-nucleotidase: surE (V6B39_16275), surE (V6B39_21800); GMP/IMP 5'-nucleotidase: yrfG (V6B39_02965).
(2) Guanosine <=> Guanine. Reaction R02147.
(3) Guanine => Xanthine. Guanine + H2O <=> Xanthine + Ammonia (R01676, EC 3.5.4.3). Catalysed by guanine deaminase: guaD (V6B39_12195).
(4) Xanthine => Urate. Reaction R02103 (xdhB), as in step 1 of module M00546.

Further reactions
* IMP => Inosine. IMP + H2O <=> Inosine + Orthophosphate (R01126, EC 3.1.3.5, 3.1.3.-). Catalysed by 5'-nucleotidase: V6B39_11465; 5'/3'-nucleotidase: surE; GMP/IMP 5'-nucleotidase: yrfG.
* AMP => Adenosine. AMP + H2O <=> Adenosine + Orthophosphate (R00183, EC 3.1.3.5). Catalysed by 5'-nucleotidase: V6B39_11465; 5'/3'-nucleotidase: surE.
* Hypoxanthine => Xanthine. Hypoxanthine + NAD+ + H2O <=> Xanthine + NADH + H+ (R01768, EC 1.17.1.4). Catalysed by xanthine dehydrogenase large subunit: xdhB.
* 1-(5'-Phosphoribosyl)-5-amino-4-imidazolecarboxamide <=> 5-Amino-4-imidazolecarboxyamide. 1-(5'-Phosphoribosyl)-5-amino-4-imidazolecarboxamide + Diphosphate <=> 5-Amino-4-imidazolecarboxyamide + 5-Phospho-alpha-D-ribose 1-diphosphate (R04378, EC 2.4.2.7). Catalysed by adenine phosphoribosyltransferase: V6B39_12255.
* AMP => Adenine. AMP + H2O <=> Adenine + D-Ribose 5-phosphate (R00182, EC 3.2.2.4). Catalysed by AMP nucleosidase: amn (V6B39_07175); pyrimidine/purine-5'-nucleotide nucleosidase: ppnN (V6B39_12960).
* dAMP <=> dADP. ATP + dAMP <=> ADP + dADP (R01547, EC 2.7.4.3). Catalysed by adenylate kinase: adk.
* dADP <=> dATP. ATP + dADP <=> ADP + dATP (R01137, EC 2.7.4.6). Catalysed by nucleoside-diphosphate kinase: ndk.
* dAMP <=> Deoxyadenosine. dAMP + H2O <=> Deoxyadenosine + Orthophosphate (R02088, EC 3.1.3.5). Catalysed by 5'-nucleotidase: V6B39_11465; 5'/3'-nucleotidase: surE.
* AMP <=> Adenine. AMP + Diphosphate <=> Adenine + 5-Phospho-alpha-D-ribose 1-diphosphate (R00190, EC 2.4.2.7). Catalysed by adenine phosphoribosyltransferase: V6B39_12255.
* Xanthosine 5'-phosphate => Xanthosine. Xanthosine 5'-phosphate + H2O <=> Xanthosine + Orthophosphate (R02719, EC 3.1.3.5). Catalysed by 5'-nucleotidase: V6B39_11465; 5'/3'-nucleotidase: surE.
* ATP => AMP. ATP + H2O <=> AMP + Diphosphate (R00087, EC 3.6.1.9). Catalysed by nucleoside triphosphate diphosphatase: mazG (V6B39_10040).
* 3',5'-Cyclic AMP => AMP. 3',5'-Cyclic AMP + H2O <=> AMP (R00191, EC 3.1.4.53). Catalysed by 3',5'-cyclic-AMP phosphodiesterase: cpdA (V6B39_01805).
* dGDP <=> dGTP. ATP + dGDP <=> ADP + dGTP (R01857, EC 2.7.4.6). Catalysed by nucleoside-diphosphate kinase: ndk.
* dGTP => dGMP. dGTP + H2O <=> dGMP + Diphosphate (R01855, EC 3.6.1.-). Catalysed by XTP/dITP diphosphohydrolase: rdgB (V6B39_05620).
* dGMP <=> Deoxyguanosine. dGMP + H2O <=> Deoxyguanosine + Orthophosphate (R01968, EC 3.1.3.5). Catalysed by 5'-nucleotidase: V6B39_11465; 5'/3'-nucleotidase: surE.
* dGMP <=> dGDP. ATP + dGMP <=> ADP + dGDP (R02090, EC 2.7.4.8). Catalysed by guanylate kinase: gmk.
* N6-Succino-2-amino-2'-deoxyadenylate => dZMP. N6-Succino-2-amino-2'-deoxyadenylate <=> dZMP + Fumarate (R12851, EC 4.3.2.2). Catalysed by adenylosuccinate lyase: purB.
* dZMP => dZDP. dZMP + ATP <=> dZDP + ADP (R12852, EC 2.7.4.8). Catalysed by guanylate kinase: gmk.
* dZDP => dZTP. dZDP + ATP <=> dZTP + ADP (R12853, EC 2.7.4.6). Catalysed by nucleoside-diphosphate kinase: ndk.
* GTP => GMP. GTP + H2O <=> GMP + Diphosphate (R00426, EC 3.6.1.9). Catalysed by nucleoside triphosphate diphosphatase: mazG.
* GTP => Guanosine 3'-diphosphate 5'-triphosphate. ATP + GTP <=> AMP + Guanosine 3'-diphosphate 5'-triphosphate (R00429, EC 2.7.6.5). Catalysed by GTP pyrophosphokinase: relA (V6B39_10035); GTP diphosphokinase / guanosine-3',5'-bis(diphosphate) 3'-diphosphatase: spoT (V6B39_04765).
* Guanosine 3'-diphosphate 5'-triphosphate <=> Guanosine 3',5'-bis(diphosphate). Guanosine 3'-diphosphate 5'-triphosphate + H2O <=> Guanosine 3',5'-bis(diphosphate) + Orthophosphate (R03409, EC 3.6.1.11, 3.6.1.40). Catalysed by exopolyphosphatase / guanosine-5'-triphosphate,3'-diphosphate pyrophosphatase: ppx (V6B39_03195).
* Guanosine 3',5'-bis(diphosphate) <=> GDP. Guanosine 3',5'-bis(diphosphate) + H2O <=> GDP + Diphosphate (R00336, EC 3.1.7.2). Catalysed by GTP diphosphokinase / guanosine-3',5'-bis(diphosphate) 3'-diphosphatase: spoT.
* IDP <=> ITP. ATP + IDP <=> ADP + ITP (R00722, EC 2.7.4.6). Catalysed by nucleoside-diphosphate kinase: ndk.
* ITP => IMP. ITP + H2O <=> IMP + Diphosphate (R00720, EC 3.6.1.66). Catalysed by XTP/dITP diphosphohydrolase: rdgB; nucleoside triphosphate diphosphatase: mazG.
* ADP-ribose => D-Ribose 5-phosphate. ADP-ribose + H2O <=> AMP + D-Ribose 5-phosphate (R01054, EC 3.6.1.13, 3.6.1.-). Catalysed by ADP-ribose diphosphatase: V6B39_01815; ADP compounds hydrolase: nudE (V6B39_02960).
* alpha-D-Ribose 1-phosphate <=> D-Ribose 5-phosphate (R01057, EC 5.4.2.2). Catalysed by phosphoglucomutase: pgm (V6B39_16305).
* XTP => Xanthosine 5'-phosphate. XTP + H2O <=> Xanthosine 5'-phosphate + Diphosphate (R02720, EC 3.6.1.66). Catalysed by XTP/dITP diphosphohydrolase: rdgB.
* dIDP <=> dITP. ATP + dIDP <=> ADP + dITP (R03530, EC 2.7.4.6). Catalysed by nucleoside-diphosphate kinase: ndk.
* dITP => 2'-Deoxyinosine 5'-phosphate. dITP + H2O <=> 2'-Deoxyinosine 5'-phosphate + Diphosphate (R03531, EC 3.6.1.66). Catalysed by XTP/dITP diphosphohydrolase: rdgB.
* 3'-AMP => Adenosine. 3'-AMP + H2O <=> Adenosine + Orthophosphate (R01562, EC 3.1.3.6). Catalysed by 5'/3'-nucleotidase: surE.
* Guanosine 3'-phosphate => Guanosine. Guanosine 3'-phosphate + H2O <=> Guanosine + Orthophosphate (R02148, EC 3.1.3.6). Catalysed by 5'/3'-nucleotidase: surE.
* Sulfate => Adenylyl sulfate. ATP + Sulfate <=> Diphosphate + Adenylyl sulfate (R00529, EC 2.7.7.4). Catalysed by bifunctional enzyme CysN/CysC: cysN (V6B39_22795); sulfate adenylyltransferase subunit 2: cysD (V6B39_22800).
* Adenylyl sulfate => 3'-Phosphoadenylyl sulfate. ATP + Adenylyl sulfate <=> ADP + 3'-Phosphoadenylyl sulfate (R00509, EC 2.7.1.25). Catalysed by bifunctional enzyme CysN/CysC: cysN.

Modules complete in this genome
* De novo purine biosynthesis, PRPP + glutamine => IMP (M00048)
* Adenine ribonucleotide biosynthesis, IMP => ADP,ATP (M00049)
* Guanine ribonucleotide biosynthesis, IMP => GDP,GTP (M00050)
